EMBL GEMs Brevibacillus choshinensis DSM 8552: Cysteine Metabolism
Organism: Brevibacillus choshinensis DSM 8552
13 reactions and 18 genes.
The model file names no subsystems; reactions are grouped by the subsystem or pathway that their identifiers have in BiGG, VMH, KEGG or MetaCyc, so a group may be only a fragment of its pathway.

- Cys-Gly + H2O -> L-Cysteine + Glycine in the cytosol. Alanyl aminopeptidase (cys-gly) (EC 3.4.13.18), encoded by WP_055743156.1 or WP_055745153.1.
- O-Acetyl-L-serine + Reduced thioredoxin + Thiosulfate <-> Acetate + L-Cysteine + H+ + Sulfite + Oxidized thioredoxin in the cytosol. Cysteine synthase  Thiosulfate (EC 2.5.1.47, 2.5.1.49, 4.2.99.8), encoded by WP_055746165.1.
- L-Cysteine + H2O -> Hydrogen sulfide + Ammonium + Pyruvate in the cytosol. Cysteine Desulfhydrase (EC 4.4.1.8), encoded by WP_055744421.1 or WP_055745117.1 or WP_055746672.1.
- O-Acetyl-L-serine + Hydrogen sulfide -> Acetate + L-Cysteine + H+ in the cytosol. Cysteine synthase (EC 2.5.1.65), encoded by WP_055742993.1 or WP_055746165.1 or WP_055747998.1.
- L-Cysteine -> L-Alanine + Sulfur in the cytosol. Cysteine desulfurase, encoded by WP_055743156.1.
- 2-Oxoglutarate + L-Cysteine <-> L-Glutamate + Mercaptopyruvate in the cytosol. Cysteine transaminase (EC 2.6.1.3), encoded by WP_055745255.1.
- O-Acetyl-L-serine + Hydrogen sulfide -> Acetate + L-Cysteine in the cytosol. Cysteine synthase (EC 2.5.1.47, 2.5.1.65), encoded by WP_055746165.1.
- ATP + GTP + H2O + Sulfate -> Adenosine 5'-phosphosulfate + GDP + Phosphate + Diphosphate in the cytosol. Sulfate adenyltransferase (EC 2.7.7.4), encoded by WP_055746206.1.
- Adenosine 5'-phosphosulfate + ATP -> ADP + H+ + 3'-Phosphoadenylyl sulfate in the cytosol. Adenylyl-sulfate kinase (EC 2.7.1.25), encoded by WP_055744657.1 or WP_055746234.1.
- 3'-Phosphoadenylyl sulfate + Reduced thioredoxin -> 2 H+ + Adenosine 3',5'-bisphosphate + Sulfite + Oxidized thioredoxin in the cytosol. Phosphoadenylyl-sulfate reductase (thioredoxin) (EC 1.8.4.8), encoded by WP_055742968.1 or WP_055744659.1.
- H2O + Adenosine 3',5'-bisphosphate -> AMP + Phosphate in the cytosol. 3',5'-bisphosphate nucleotidase (EC 3.1.3.7), encoded by WP_055746437.1.
- Acetyl-CoA + L-Serine <-> O-Acetyl-L-serine + CoA in the cytosol. Serine O-acetyltransferase (EC 2.3.1.30), encoded by WP_055745143.1 or WP_055746190.1.
- O-Acetyl-L-serine + Thiosulfate -> Acetate + S-Sulfo-L-cysteine in the cytosol. O-acetyl-L-serine sulfhydrylase (EC 2.5.1.47), encoded by WP_055746165.1 or WP_055746672.1 or WP_055746974.1.